Folate transport and metabolism - Demequina capsici
KEGG pathway dcp04981
Organism: Demequina capsici (Prokaryotes > Bacteria > Actinomycetota > Demequina)
Projected from a reference pathway through KEGG orthologs, so not all of it need apply to this organism.
Class: Organismal Systems > Digestive system

[Genes]
  RN607_08625: dihydrofolate reductase [K00287; EC 1.5.1.3]
  glyA (RN607_11305): (GenBank) serine hydroxymethyltransferase [K00600; EC 2.1.2.1]
  RN607_08620: thymidylate synthase [K00560; EC 2.1.1.45]
